A KEGG organism pathway
Organism: Pseudobdellovibrio exovorus (Prokaryotes > Bacteria > Bdellovibrionota > Pseudobdellovibrio)
The steps and any description are KEGG's general ones. This genome's genes are matched to them by orthology.
Only part of this genome's gene assignments is listed here.

Reaction sequence 1
Step 1: L-Serine => O-Acetyl-L-serine. L-Serine + Acetyl-CoA <=> O-Acetyl-L-serine + CoA (R00586, EC 2.3.1.30). Catalysed by serine O-acetyltransferase: A11Q_1968.
Step 2: O-Acetyl-L-serine + Hydrogen sulfide => L-Cysteine. O-Acetyl-L-serine + Hydrogen sulfide <=> L-Cysteine + Acetate (R00897, EC 2.5.1.47). Catalysed by cysteine synthase: A11Q_1453.

Further reactions
- Thiosulfate => Tetrathionate. 2 Thiosulfate + Decylubiquinone <=> Tetrathionate + Decylubiquinol (R07177, EC 1.8.5.2). Catalysed by thiosulfate dehydrogenase (quinone) large subunit: A11Q_2091.
- Thiosulfate => Sulfite. Thiosulfate + Cyanide ion <=> Sulfite + Thiocyanate (R01931, EC 2.8.1.1). Catalysed by thiosulfate/3-mercaptopyruvate sulfurtransferase: A11Q_1023.

The pathway described above: Sulfur metabolism - Pseudobdellovibrio exovorus
KEGG pathway bex00920
Class: Metabolism > Energy metabolism

Modules complete in this genome
- Cysteine biosynthesis, serine => cysteine (M00021)
